Organism: Sphingopyxis terrae subsp. ummariensis. Proteins placed by automatic annotation (unreviewed entries).

Member: glycine hydroxymethyltransferase (EC 2.1.2.1); D-alanine 2-hydroxymethyltransferase (EC 2.1.2.7). Genes: glyA (SAMN06295984_2953, A0A1Y6FUN2)
  (6R)-5,10-methylene-5,6,7,8-tetrahydrofolate + glycine + H2O = (6S)-5,6,7,8-tetrahydrofolate + L-serine [RHEA:15481]
  (6R)-5,10-methylene-5,6,7,8-tetrahydrofolate + D-alanine + H2O = 2-methylserine + (6S)-5,6,7,8-tetrahydrofolate [RHEA:10064]
Member: methylenetetrahydrofolate reductase (NADH) (EC 1.5.1.54); methylenetetrahydrofolate reductase [NAD(P)H] (EC 1.5.1.20). Genes: SAMN06295984_2373 (A0A1Y6FWJ8)
  (6S)-5-methyl-5,6,7,8-tetrahydrofolate + NAD(+) = (6R)-5,10-methylene-5,6,7,8-tetrahydrofolate + NADH + H(+) [RHEA:19821]
Member: methenyltetrahydrofolate cyclohydrolase (EC 3.5.4.9); methylenetetrahydrofolate dehydrogenase (NADP(+)) (EC 1.5.1.5). Genes: folD (SAMN06295984_1289, A0A1Y6EWC1)
  (6R)-5,10-methenyltetrahydrofolate + H2O = (6R)-10-formyltetrahydrofolate + H(+) [RHEA:23700]
  (6R)-5,10-methylene-5,6,7,8-tetrahydrofolate + NADP(+) = (6R)-5,10-methenyltetrahydrofolate + NADPH [RHEA:22812]

Pathway: tetrahydrofolate interconversion (one-carbon metabolism) in Sphingopyxis terrae subsp. ummariensis.
